Organism: Beta vulgaris
Source: MapMan bin assignment (PLAZA 5.0)

Genes assigned to this bin (6):
EL10Ac2g02485, EL10Ac2g02488, EL10Ac3g06491, EL10Ac3g06809, EL10Ac4g07849, EL10Ac8g19406

MapMan bin: Solute transport > carrier-mediated transport > MFS superfamily > small solute transporter (BT1)
Identifier: 24.2.2.5
Parent bin: Solute transport > carrier-mediated transport > MFS superfamily
